# RNA processing > pre-mRNA splicing > U2-type-intron-specific major spliceosome > U4/U6 small nuclear ribonucleoprotein particle (snRNP) > protein factor (PRPF4)

Organism: Oryza alta
Source: MapMan bin assignment (PLAZA 5.0)

Genes assigned to this bin (2):
- GWHGAZTO074236
- GWHGAZTO024065

Identifier: 16.2.1.3.2
Parent bin: RNA processing > pre-mRNA splicing > U2-type-intron-specific major spliceosome > U4/U6 small nuclear ribonucleoprotein particle (snRNP)
